Ubiquinone and other terpenoid-quinone biosynthesis - Corynebacterium humireducens
KEGG pathway chm00130
Organism: Corynebacterium humireducens (Prokaryotes > Bacteria > Actinomycetota > Corynebacterium)
Projected from a reference pathway through KEGG orthologs, so not all of it need apply to this organism.
Class: Metabolism > Metabolism of cofactors and vitamins

Ubiquinone (UQ), also called coenzyme Q, and plastoquinone (PQ) are electron carriers in oxidative phosphorylation and photosynthesis, respectively. The quinoid nucleus of ubiquinone is derived from the shikimate pathway; 4-hydroxybenzoate is directly formed from chorismate in bacteria, while it can be formed from either chorismate or tyrosine in yeast. The following biosynthesis of terpenoid moiety involves reactions of prenylation, decarboxylation, and three hydroxylations alternating with three methylations. The order of these reactions are somewhat different between bacteria and yeast. Phylloquinone (vitamin K1), menaquinone (vitamin K2), and tocopherol (vitamin E) are fat-soluble vitamins. Phylloquinone is a compound present in all photosynthetic plants serving as a cofactor for photosystem I-mediated electron transport. Menaquinone is an obligatory component of the electron-transfer pathway in bacteria.

Menaquinone biosynthesis, chorismate (+ polyprenyl-PP) => menaquinol (module M00116, partly present)
1) Chorismate <=> Isochorismate (R01717, EC 5.4.4.2). Catalysed by isochorismate synthase: B842_05815.
2) Isochorismate => 2-Succinyl-5-enolpyruvyl-6-hydroxy-3-cyclohexene-1-carboxylate. Isochorismate + 2-Oxoglutarate <=> 2-Succinyl-5-enolpyruvyl-6-hydroxy-3-cyclohexene-1-carboxylate + CO2 (R08165, EC 2.2.1.9). Catalysed by 2-succinyl-5-enolpyruvyl-6-hydroxy-3-cyclohexene-1-carboxylate synthase: B842_01595.
3) 2-Succinyl-5-enolpyruvyl-6-hydroxy-3-cyclohexene-1-carboxylate => (1R,6R)-6-Hydroxy-2-succinylcyclohexa-2,4-diene-1-carboxylate. Reaction R08166. No gene is listed for this step.
4) (1R,6R)-6-Hydroxy-2-succinylcyclohexa-2,4-diene-1-carboxylate => 2-Succinylbenzoate. 2-Succinylbenzoate + H2O <=> (1R,6R)-6-Hydroxy-2-succinylcyclohexa-2,4-diene-1-carboxylate (R04031, EC 4.2.1.113). Catalysed by o-succinylbenzoate synthase: B842_01585.
5) 2-Succinylbenzoate => 2-Succinylbenzoyl-CoA. ATP + 2-Succinylbenzoate + CoA <=> AMP + Diphosphate + 2-Succinylbenzoyl-CoA (R04030, EC 6.2.1.26). Catalysed by o-succinylbenzoate---CoA ligase: B842_01570.
6) 2-Succinylbenzoyl-CoA <=> 1,4-Dihydroxy-2-naphthoyl-CoA. 2-Succinylbenzoyl-CoA <=> 1,4-Dihydroxy-2-naphthoyl-CoA + H2O (R07263, EC 4.1.3.36). Catalysed by naphthoate synthase: B842_01575.
7) 1,4-Dihydroxy-2-naphthoyl-CoA => 1,4-Dihydroxy-2-naphthoate. Reaction R07262. No gene is listed for this step.
8) 1,4-Dihydroxy-2-naphthoate + all-trans-Polyprenyl diphosphate => Demethylmenaquinol. all-trans-Polyprenyl diphosphate + 1,4-Dihydroxy-2-naphthoate <=> Demethylmenaquinol + Diphosphate + CO2 (R10757, EC 2.5.1.74). Catalysed by 1,4-dihydroxy-2-naphthoate polyprenyltransferase: B842_01555.
9) Demethylmenaquinol => Menaquinol. Demethylmenaquinol + S-Adenosyl-L-methionine <=> Menaquinol + S-Adenosyl-L-homocysteine (R09736, EC 2.1.1.163). Catalysed by demethylmenaquinone methyltransferase / 2-methoxy-6-polyprenyl-1,4-benzoquinol methylase: ubiE (B842_01610).

Further reactions
- 2,3-Dimethyl-5-phytylquinol <=> gamma-Tocopherol (R07502, EC 5.5.1.24). Catalysed by tocopherol cyclase: B842_04640.
- 2-Methyl-6-phytylquinol <=> delta-Tocopherol (R07503, EC 5.5.1.24). Catalysed by tocopherol cyclase: B842_04640.
- 6-Geranylgeranyl-2,3-dimethylbenzene-1,4-diol => gamma-Tocotrienol. gamma-Tocotrienol <=> 6-Geranylgeranyl-2,3-dimethylbenzene-1,4-diol (R10624, EC 5.5.1.24). Catalysed by tocopherol cyclase: B842_04640.
- 6-Geranylgeranyl-2-methylbenzene-1,4-diol => delta-Tocotrienol. delta-Tocotrienol <=> 6-Geranylgeranyl-2-methylbenzene-1,4-diol (R10623, EC 5.5.1.24). Catalysed by tocopherol cyclase: B842_04640.
- 2-Methoxy-6-all-trans-polyprenyl-1,4-benzoquinol => 5-Methoxy-2-methyl-3-(all-trans-polyprenyl)benzene-1,4-diol. S-Adenosyl-L-methionine + 2-Methoxy-6-all-trans-polyprenyl-1,4-benzoquinol <=> S-Adenosyl-L-homocysteine + 5-Methoxy-2-methyl-3-(all-trans-polyprenyl)benzene-1,4-diol (R09737, EC 2.1.1.201). Catalysed by demethylmenaquinone methyltransferase / 2-methoxy-6-polyprenyl-1,4-benzoquinol methylase: ubiE.
- 2-Polyprenyl-6-methoxy-1,4-benzoquinone + S-Adenosyl-L-methionine <=> 2-Polyprenyl-3-methyl-6-methoxy-1,4-benzoquinone + S-Adenosyl-L-homocysteine (R08774). Catalysed by demethylmenaquinone methyltransferase / 2-methoxy-6-polyprenyl-1,4-benzoquinol methylase: ubiE.
